Histidine metabolism in Fervidobacterium gondwanense DSM 13020
Subsystem of EMBL GEMs Fervidobacterium gondwanense DSM 13020, a genome-scale metabolic model of Fervidobacterium gondwanense DSM 13020. It holds 5 reactions and 5 genes.
The model file names no subsystems; reactions are grouped by the subsystem or pathway that their identifiers have in BiGG, VMH, KEGG or MetaCyc, so a group may be only a fragment of its pathway.

- L-Histidine -> Ammonium + Urocanate in the cytosol. Histidase r (EC 4.3.1.3), encoded by WP_072758740.1.
- H2O + Urocanate -> 4-Imidazolone-5-propanoate in the cytosol. Urocanase (EC 4.2.1.49), encoded by hutU [WP_072760277_1].
- H2O + 4-Imidazolone-5-propanoate -> H+ + N-Formimidoyl-L-glutamate in the cytosol. Imidazolonepropionase (EC 3.5.2.7), encoded by WP_072757848.1 or QO060_RS08925 [WP_072758455_1].
- H2O + N-Formyl-L-glutamate -> Formate + L-Glutamate + 2 H+ in the cytosol. N-Formyl-L-glutamate amidohydrolase (EC 3.5.1.68), no gene assigned.
- ATP + Alpha-D-Ribose 5-phosphate <-> AMP + H+ + 5-Phospho-alpha-D-ribose 1-diphosphate in the cytosol. Phosphoribosylpyrophosphate synthetase (EC 2.7.6.1), encoded by QO060_RS01955 [WP_072758193_1].